AMP biosynthesis via de novo pathway in Candidatus Thiodictyon syntrophicum

Class: Purine metabolism. Proteins placed by automatic annotation (unreviewed entries).

Sub-pathway: AMP from IMP
Step 1 of 2: adenylosuccinate synthase (EC 6.3.4.4). Genes: purA (THSYN_16205, A0A2K8U9X3)
  IMP + L-aspartate + GTP = N(6)-(1,2-dicarboxyethyl)-AMP + GDP + phosphate + 2 H(+) [RHEA:15753]
Step 2 of 2: adenylosuccinate lyase (EC 4.3.2.2). Genes: THSYN_10445 (A0A2K8U709)
  (2S)-2-[5-amino-1-(5-phospho-beta-D-ribosyl)imidazole-4-carboxamido]succinate = 5-amino-1-(5-phospho-beta-D-ribosyl)imidazole-4-carboxamide + fumarate [RHEA:23920]
  N(6)-(1,2-dicarboxyethyl)-AMP = fumarate + AMP [RHEA:16853]
